Glutathione metabolism in Trichoderma harzianum CBS 226.95

Class: Sulfur metabolism. Proteins placed by automatic annotation (unreviewed entries).

Member: gamma-glutamyltransferase (EC 2.3.2.2); glutathione gamma-glutamate hydrolase (EC 3.4.19.13). Genes: M431DRAFT_135839 (A0A2T4AJU4)
  an N-terminal (5-L-glutamyl)-[peptide] + an alpha-amino acid = 5-L-glutamyl amino acid + an N-terminal L-alpha-aminoacyl-[peptide] [RHEA:23904]
  an S-substituted glutathione + H2O = an S-substituted L-cysteinylglycine + L-glutamate [RHEA:59468]
  glutathione + H2O = L-cysteinylglycine + L-glutamate [RHEA:28807]
Member: glutathione gamma-glutamate hydrolase (EC 3.4.19.13); gamma-glutamyltransferase (EC 2.3.2.2). Genes: M431DRAFT_523270 (A0A2T4A349)
  glutathione + H2O = L-cysteinylglycine + L-glutamate [RHEA:28807]
  an N-terminal (5-L-glutamyl)-[peptide] + an alpha-amino acid = 5-L-glutamyl amino acid + an N-terminal L-alpha-aminoacyl-[peptide] [RHEA:23904]
  an S-substituted glutathione + H2O = an S-substituted L-cysteinylglycine + L-glutamate [RHEA:59468]
